AGORA2 Rhizobium leguminosarum Vaf 108: Nucleotide interconversion
Organism: Rhizobium leguminosarum Vaf 108
58 reactions and 78 genes.

- 2,3-cyclic UMP(1-) + H2O => 3-UMP(2-) + H+ in the cytosol. 2,3-Cyclic UMP 3-nucleotidohydrolase (EC 3.1.4.16), encoded by BMW22_RS10970.
- 2,3-Cyclic CMP + H2O => 3-cmp + H+ in the cytosol. 2,3-Cyclic CMP 3-nucleotidohydrolase (EC 3.1.4.16), encoded by BMW22_RS10970.
- 2,3-Cyclic AMP + H2O => 3-AMP(2-) + H+ in the cytosol. 2,3-Cyclic AMP 3-nucleotidohydrolase (EC 3.1.4.16), encoded by BMW22_RS10970.
- 2,3-Cyclic GMP + H2O => 3-GMP + H+ in the cytosol. 2,3-Cyclic GMP 3-nucleotidohydrolase (EC 3.1.4.16), encoded by BMW22_RS10970.
- AMP + ATP <=> 2 ADP in the cytosol. Adenylate Kinase (EC 2.7.4.3), encoded by BMW22_RS11375.
- ATP => 3,5-cyclic AMP(1-) + Diphosphate in the cytosol. Adenylate Cyclase (EC 4.6.1.1), encoded by (BMW22_RS08585 or BMW22_RS08970 or BMW22_RS08950 or BMW22_RS19365 or BMW22_RS24360 or BMW22_RS30545 or BMW22_RS01975 or BMW22_RS04315 or BMW22_RS16365 or BMW22_RS06850 or BMW22_RS34175 or BMW22_RS33040 or BMW22_RS19555 or BMW22_RS09605 or BMW22_RS05080 or BMW22_RS15390 or BMW22_RS11070 or BMW22_RS14905 or BMW22_RS38595 or BMW22_RS12530 or BMW22_RS15330 or BMW22_RS00810 or BMW22_RS06195 or BMW22_RS33680 or BMW22_RS24985 or BMW22_RS34810 or BMW22_RS08885 or BMW22_RS33585 or BMW22_RS05575 or BMW22_RS24470 or BMW22_RS19560 or BMW22_RS00805 or BMW22_RS30250 or BMW22_RS15250 or BMW22_RS04995 or BMW22_RS06715 or BMW22_RS33235 or BMW22_RS06200) or (BMW22_RS34175 or BMW22_RS06850 or BMW22_RS16365 or BMW22_RS04315 or BMW22_RS01975 or BMW22_RS30545 or BMW22_RS24360 or BMW22_RS19365 or BMW22_RS08950 or BMW22_RS08970 or BMW22_RS08585 or BMW22_RS06195 or BMW22_RS15330 or BMW22_RS12530 or BMW22_RS00810 or BMW22_RS38595 or BMW22_RS14905 or BMW22_RS15390 or BMW22_RS11070 or BMW22_RS05080 or BMW22_RS09605 or BMW22_RS19555 or BMW22_RS33040 or BMW22_RS19560 or BMW22_RS24470 or BMW22_RS05575 or BMW22_RS33585 or BMW22_RS08885 or BMW22_RS34810 or BMW22_RS24985 or BMW22_RS33680 or BMW22_RS06200 or BMW22_RS33235 or BMW22_RS06715 or BMW22_RS04995 or BMW22_RS15250 or BMW22_RS30250 or BMW22_RS00805).
- ADPribose + H2O => AMP + 2 H+ + alpha-D-Ribose 5-phosphate in the cytosol. ADPribose Diphosphatase (EC 3.6.1.13), encoded by BMW22_RS12915.
- L-aspartate + GTP + IMP => N6-(1,2-Dicarboxyethyl)-AMP + GDP + 2 H+ + phosphate in the cytosol. Adenylosuccinate Synthase (EC 6.3.4.4), encoded by BMW22_RS01155.
- AMP + H2O => Adenine + alpha-D-Ribose 5-phosphate in the cytosol. AMP nucleosidase (EC 3.2.2.4), encoded by BMW22_RS13200.
- Adenine + H2O + H+ => Hypoxanthine + Ammonium in the cytosol. adenine deaminase (EC 3.5.4.2), encoded by BMW22_RS23345 or BMW22_RS00295 or BMW22_RS02820 or BMW22_RS10740.
- H2O + Hypoxanthine + NAD+ => H+ + NADH + Xanthine in the cytosol. hypoxanthine dehydrogenase (EC 1.17.1.4), encoded by (BMW22_RS00540 or BMW22_RS29215) or BMW22_RS02660 or BMW22_RS02665 or BMW22_RS02665.
- phosphate + xanthosine <=> alpha-D-Ribose 1-phosphate + Xanthine in the cytosol. Purine-Nucleoside Phosphorylase (Xanthosine) (EC 2.4.2.-, 2.4.2.1), encoded by BMW22_RS20985.
- Adenosine + phosphate <=> Adenine + alpha-D-Ribose 1-phosphate in the cytosol. Purine-Nucleoside Phosphorylase (Adenosine) (EC 2.4.2.1), encoded by BMW22_RS20985.
- H2O + adenosine 3,5-bismonophosphate(4-) => AMP + phosphate in the cytosol. 3, 5-Bisphosphate Nucleotidase (EC 3.1.3.7, 3.1.3.97), encoded by BMW22_RS01240.
- ATP + CMP <=> ADP + CDP in the cytosol. Cytidylate Kinase (CMP) (EC 2.7.4.14, 2.7.4.25), encoded by BMW22_RS21520.
- ATP + CDP <=> ADP + CTP in the cytosol. Nucleoside-Diphosphate Kinase (ATP:CDP) (EC 2.7.4.6), encoded by BMW22_RS12640.
- CTP + H2O + H+ => Ammonium + UTP in the cytosol. dCTP deaminase (EC 3.5.4.13), encoded by BMW22_RS19005.
- ATP + Ammonium + UTP => ADP + CTP + 2 H+ + phosphate in the cytosol. CTP Synthase (NH3) (EC 6.3.4.2), encoded by BMW22_RS08565.
- ATP + UDP <=> ADP + UTP in the cytosol. Nucleoside-Diphosphate Kinase (ATP:UDP) (EC 2.7.4.6), encoded by BMW22_RS12640.
- CDP + Reduced thioredoxin => dCDP + H2O + Oxidized thioredoxin in the cytosol. Ribonucleoside-Diphosphate Reductase (CDP) (EC 1.17.4.1), encoded by BMW22_RS24345 and BMW22_RS24355 and BMW22_RS24340.
- ATP + dCMP <=> ADP + dCDP in the cytosol. Cytidylate Kinase (dCMP) (EC 2.7.4.13, 2.7.4.14, 2.7.4.25), encoded by BMW22_RS21520.
- ATP + dCDP <=> ADP + dCTP in the cytosol. Nucleoside-Diphosphate Kinase (ATP:dCDP) (EC 2.7.4.6), encoded by BMW22_RS12640.
- dCTP + H2O + H+ => dUTP + Ammonium in the cytosol. dCTP deaminase (EC 3.5.4.13), encoded by BMW22_RS19005.
- ATP + dUDP <=> ADP + dUTP in the cytosol. Nucleoside-Diphosphate Kinase (ATP:dUDP) (EC 2.7.4.6), encoded by BMW22_RS12640.
- ATP + dGMP <=> ADP + dGDP in the cytosol. Deoxyguanylate Kinase (dGMP:ATP) (EC 2.7.4.12, 2.7.4.13, 2.7.4.8), encoded by BMW22_RS21180 or BMW22_RS12730.
- ATP + dGDP <=> ADP + dGTP in the cytosol. Nucleoside-Diphosphate Kinase (ATP:dGDP) (EC 2.7.4.6), encoded by BMW22_RS12640.
- dGTP + H2O => Deoxyguanosine + triphosphate(5-) in the cytosol. Nucleoside triphosphate tripolyhydrolase (EC 3.1.5.1), encoded by BMW22_RS10580 or BMW22_RS02590.
- AMP + triphosphate(5-) <=> ADP + Diphosphate in the cytosol. adenylate kinase (Inorganic triphosphate) (EC 2.7.4.3), encoded by BMW22_RS11375.
- ATP + Deoxyuridine => ADP + dUMP + H+ in the cytosol. Deoxyuridine Kinase (ATP:Deoxyuridine) (EC 2.7.1.145, 2.7.1.21), encoded by BMW22_RS02880.
- dUMP + 5,10-Methylenetetrahydrofolate => 7,8-Dihydrofolate + dTMP in the cytosol. Thymidylate Synthase (EC 2.1.1.45), encoded by BMW22_RS04470.
- ATP + dTMP => ADP + dTDP in the cytosol. DTMP Kinase (EC 2.7.4.12, 2.7.4.13, 2.7.4.9), encoded by BMW22_RS08740.
- ATP + dTDP <=> ADP + dTTP in the cytosol. Nucleoside-Diphosphate Kinase (ATP:dTDP) (EC 2.7.4.6), encoded by BMW22_RS12640.
- Deoxyuridine + phosphate <=> 2-Deoxy-D-ribose 1-phosphate + uracil in the cytosol. Deoxyuridine Phosphorylase (EC 2.4.2.1, 2.4.2.2, 2.4.2.3, 2.4.2.4), encoded by BMW22_RS20985.
- H2O + IMP + NAD+ => H+ + NADH + Xanthosine 5-phosphate in the cytosol. IMP Dehydrogenase (EC 1.1.1.205), encoded by BMW22_RS17515.
- ATP + L-glutamine + H2O + Xanthosine 5-phosphate => AMP + L-glutamate + GMP + 2 H+ + Diphosphate in the cytosol. GMP Synthase (EC 6.3.5.2), encoded by BMW22_RS20420.
- ATP + GMP <=> ADP + GDP in the cytosol. Guanylate Kinase (GMP:ATP) (EC 2.7.4.8), encoded by BMW22_RS21180 or BMW22_RS12730.
- dATP + GMP <=> dADP + GDP in the cytosol. guanylate kinase (GMPdATP) (EC 2.7.4.8), encoded by BMW22_RS12730 or BMW22_RS21180.
- ATP + dADP <=> ADP + dATP in the cytosol. Nucleoside-Diphosphate Kinase (ATP:dADP) (EC 2.7.4.6), encoded by BMW22_RS12640.
- ATP + dAMP(2-) <=> ADP + dADP in the cytosol. ATP:AMP Phosphotransferase Ec:2.7.4.11, encoded by BMW22_RS11375.
- GMP + H2O => Guanosine + phosphate in the cytosol. 5-Nucleotidase (GMP) (EC 3.1.3.5), encoded by BMW22_RS25265.
- Guanosine + H2O => Guanine + D-ribose in the cytosol. Guanosine ribohydrolase (EC 3.2.2.1), encoded by BMW22_RS00300 or BMW22_RS06900 or BMW22_RS19975.
- H2O + Xanthosine 5-phosphate => phosphate + xanthosine in the cytosol. 5-Nucleotidase (XMP) (EC 3.1.3.5), encoded by BMW22_RS25265.
- H2O + xanthosine => D-ribose + Xanthine in the cytosol. Xanthosine hydrolase (EC 3.2.2.8), encoded by BMW22_RS06900 or BMW22_RS19975 or BMW22_RS00300.
- H2O + Inosine => Hypoxanthine + D-ribose in the cytosol. Inosine hydrolase (EC 3.2.2.8), encoded by BMW22_RS06900 or BMW22_RS19975 or BMW22_RS00300.
- ATP + GDP <=> ADP + GTP in the cytosol. Nucleoside-Diphosphate Kinase (ATP:GDP) (EC 2.7.4.6), encoded by BMW22_RS12640.
- dAMP(2-) + H2O => 2-deoxyadenosine + phosphate in the cytosol. 5-Nucleotidase (dAMP) (EC 3.1.3.5, 3.1.3.89), encoded by BMW22_RS25265.
- 2-deoxyadenosine + H2O + H+ => Deoxyinosine + Ammonium in the cytosol. Deoxyadenosine Deaminase (EC 3.5.4.4), encoded by BMW22_RS20960.
- AMP + H2O => Adenosine + phosphate in the cytosol. 5-Nucleotidase (AMP) (EC 3.1.3.5), encoded by BMW22_RS25265.
- dGMP + H2O => Deoxyguanosine + phosphate in the cytosol. 5-Nucleotidase (dGMP) (EC 3.1.3.5, 3.1.3.89), encoded by BMW22_RS25265.
- H2O + Guanosine 3,5-bis(diphosphate) => GDP + Diphosphate in the cytosol. guanosine-3,5-bis(diphosphate) 3-diphosphatase (EC 3.1.7.2), encoded by BMW22_RS13040 or BMW22_RS30895.
- ADP + Reduced thioredoxin => dADP + H2O + Oxidized thioredoxin in the cytosol. Ribonucleoside-Diphosphate Reductase (ADP) (EC 1.17.4.1), encoded by BMW22_RS24340 and BMW22_RS24355 and BMW22_RS24345.
- GDP + Reduced thioredoxin => dGDP + H2O + Oxidized thioredoxin in the cytosol. Ribonucleoside-Diphosphate Reductase (GDP) (EC 1.17.4.1), encoded by BMW22_RS24340 and BMW22_RS24355 and BMW22_RS24345.
- Reduced thioredoxin + UDP => dUDP + H2O + Oxidized thioredoxin in the cytosol. Ribonucleoside-Diphosphate Reductase (UDP) (EC 1.17.4.1), encoded by BMW22_RS24340 and BMW22_RS24355 and BMW22_RS24345.
- ATP + H+ + sulfate => 5-adenylyl sulfate(2-) + Diphosphate in the cytosol. Sulfate Adenylyltransferase (EC 2.7.7.4), encoded by BMW22_RS14420 or BMW22_RS14425.
- ATP + Thymidine => ADP + dTMP + H+ in the cytosol. Thymidine Kinase (ATP:Thymidine) (EC 2.7.1.145, 2.7.1.21), encoded by BMW22_RS02880.
- ATP + UMP <=> ADP + UDP in the cytosol. UMP Kinase (EC 2.7.4.14, 2.7.4.22, 2.7.4.4), no gene assigned.
- Cytidine + ITP(3-) => CMP + H+ + IDP(3-) in the cytosol. ITPcytidine 5-phosphotransferase (EC 2.7.4.14), encoded by BMW22_RS21520.
- ATP + IDP(3-) <=> ADP + ITP(3-) in the cytosol. Nucleoside-Diphosphate Kinase (ATP:IDP) (EC 2.7.4.6), encoded by BMW22_RS12640.

Genes: BMW22_RS10970, BMW22_RS23345, BMW22_RS00295, BMW22_RS02820, BMW22_RS10740, BMW22_RS11375, BMW22_RS08585, BMW22_RS08970, BMW22_RS08950, BMW22_RS19365, BMW22_RS24360, BMW22_RS30545, BMW22_RS01975, BMW22_RS04315, BMW22_RS16365, BMW22_RS06850, BMW22_RS34175, BMW22_RS33040, BMW22_RS19555, BMW22_RS09605, BMW22_RS05080, BMW22_RS15390, BMW22_RS11070, BMW22_RS14905, BMW22_RS38595, BMW22_RS12530, BMW22_RS15330, BMW22_RS00810, BMW22_RS06195, BMW22_RS33680, BMW22_RS24985, BMW22_RS34810, BMW22_RS08885, BMW22_RS33585, BMW22_RS05575, BMW22_RS24470, BMW22_RS19560, BMW22_RS00805, BMW22_RS30250, BMW22_RS15250, BMW22_RS04995, BMW22_RS06715, BMW22_RS33235, BMW22_RS06200, BMW22_RS12915, BMW22_RS01155, BMW22_RS13200, BMW22_RS01240, BMW22_RS08565, BMW22_RS21520, BMW22_RS20960, BMW22_RS19005, BMW22_RS21180, BMW22_RS12730, BMW22_RS08740, BMW22_RS02880, BMW22_RS20985, BMW22_RS20420, BMW22_RS00300, BMW22_RS06900, BMW22_RS19975, BMW22_RS00540, BMW22_RS29215, BMW22_RS02660, BMW22_RS02665, BMW22_RS17515, BMW22_RS12640, BMW22_RS25265, BMW22_RS10580, BMW22_RS02590, BMW22_RS13040, BMW22_RS30895, BMW22_RS24340, BMW22_RS24355, BMW22_RS24345, BMW22_RS14420, BMW22_RS14425, BMW22_RS04470